Glycerophospholipid metabolism in Fontibacillus panacisegetis DSM 28129
Subsystem of EMBL GEMs Fontibacillus panacisegetis DSM 28129, a genome-scale metabolic model of Fontibacillus panacisegetis DSM 28129. It holds 96 reactions and 14 genes.
The model file names no subsystems; reactions are grouped by the subsystem or pathway that their identifiers have in BiGG, VMH, KEGG or MetaCyc, so a group may be only a fragment of its pathway.

1. 2-acyl-glycerophospho-ethanolamine acyltransferase (n-C14:1)
   2-Acyl-sn-glycero-3-phosphoethanolamine (n-C14:1) + ATP + Tetradecenoate (n-C14:1) -> AMP + Phosphatidylethanolamine (ditetradec-7-enoyl, n-C14:1) + Diphosphate  (cytosol)

2. Aldose reductase (acetol)
   Acetol + H+ + NADH -> (R)-Propane-1,2-diol + NAD+  (cytosol)
   Genes: WP_091232316.1

3. Diacylglycerol kinase (n-C12:0)
   1,2-Diacyl-sn-glycerol (didodecanoyl, n-C12:0) + ATP -> ADP + H+ + 1,2-didodecanoyl-sn-glycerol 3-phosphate  (cytosol)
   Genes: WP_091226628.1

4. CDP-diacylglycerol synthetase (n-C12:0), EC 2.7.7.41
   CTP + H+ + 1,2-didodecanoyl-sn-glycerol 3-phosphate -> CDP-1,2-didodecanoylglycerol + Diphosphate  (cytosol)
   Genes: WP_091226463.1 or WP_091229758.1

5. Phosphatidylglycerol synthase (n-C12:0), EC 2.7.8.5
   CDP-1,2-didodecanoylglycerol + Glycerol 3-phosphate -> CMP + H+ + Phosphatidylglycerophosphate (didodecanoyl, n-C12:0)  (cytosol)
   Genes: WP_091228463.1

6. Phosphatidylglycerol phosphate phosphatase (n-C14:0), EC 3.1.3.27
   H2O + Phosphatidylglycerophosphate (didodecanoyl, n-C12:0) -> Phosphatidylglycerol (didodecanoyl, n-C12:0) + Phosphate  (cytosol)

7. Diacylglycerol kinase (n-C14:0)
   1,2-Diacyl-sn-glycerol (ditetradecanoyl, n-C14:0) + ATP -> ADP + H+ + 1,2-ditetradecanoyl-sn-glycerol 3-phosphate  (cytosol)
   Genes: WP_091226628.1

8. CDP-diacylglycerol synthetase (n-C14:0), EC 2.7.7.41
   CTP + H+ + 1,2-ditetradecanoyl-sn-glycerol 3-phosphate -> CDP-1,2-ditetradecanoylglycerol + Diphosphate  (cytosol)
   Genes: WP_091226463.1 or WP_091229758.1

9. Phosphatidylglycerol synthase (n-C14:0)
   CDP-1,2-ditetradecanoylglycerol + Glycerol 3-phosphate -> CMP + H+ + Phosphatidylglycerophosphate (ditetradecanoyl, n-C14:0)  (cytosol)
   Genes: WP_091228463.1

10. Phosphatidylglycerol phosphate phosphatase (n-C14:0)
   H2O + Phosphatidylglycerophosphate (ditetradecanoyl, n-C14:0) -> Phosphatidylglycerol (ditetradecanoyl, n-C14:0) + Phosphate  (cytosol)

11. Diacylglycerol kinase (n-C16:0), EC 2.7.1.107
   1,2-Diacyl-sn-glycerol (dihexadecanoyl, n-C16:0) + ATP -> ADP + H+ + 1,2-dihexadecanoyl-sn-glycerol 3-phosphate  (cytosol)
   Genes: WP_091226628.1

12. CDP-diacylglycerol synthetase (n-C16:0), EC 2.7.7.41
   CTP + H+ + 1,2-dihexadecanoyl-sn-glycerol 3-phosphate -> CDP-1,2-dihexadecanoylglycerol + Diphosphate  (cytosol)
   Genes: WP_091226463.1 or WP_091229758.1

13. CDPPT160
   CDP-1,2-dihexadecanoylglycerol + Myo-Inositol -> CMP + H+ + Phosphatidyl 1D myo inositol  (cytosol)

14. Phosphatidylglycerol synthase (n-C16:0), EC 2.7.8.5
   CDP-1,2-dihexadecanoylglycerol + Glycerol 3-phosphate -> CMP + H+ + Phosphatidylglycerophosphate (dihexadecanoyl, n-C16:0)  (cytosol)
   Genes: WP_091228463.1

15. Phosphatidylserine syntase (n-C16:0), EC 2.7.8.8
   CDP-1,2-dihexadecanoylglycerol + L-Serine -> CMP + H+ + Phosphatidylserine (dihexadecanoyl, n-C16:0)  (cytosol)
   Genes: WP_091234409.1

16. Phosphatidylserine decarboxylase (n-C16:0), EC 4.1.1.65
   H+ + Phosphatidylserine (dihexadecanoyl, n-C16:0) -> CO2 + Phosphatidylethanolamine (dihexadecanoyl, n-C16:0)  (cytosol)

17. Diacylglycerol kinase (n-C16:1)
   1,2-Diacyl-sn-glycerol (dihexadec-9-enoyl, n-C16:1) + ATP -> ADP + H+ + 1,2-dihexadec-9-enoyl-sn-glycerol 3-phosphate  (cytosol)
   Genes: WP_091226628.1

18. CDP-diacylglycerol synthetase (n-C16:1), EC 2.7.7.41
   CTP + H+ + 1,2-dihexadec-9-enoyl-sn-glycerol 3-phosphate -> CDP-1,2-dihexadec-9-enoylglycerol + Diphosphate  (cytosol)
   Genes: WP_091226463.1 or WP_091229758.1

19. Phosphatidylglycerol synthase (n-C16:1), EC 2.7.8.5
   CDP-1,2-dihexadec-9-enoylglycerol + Glycerol 3-phosphate -> CMP + H+ + Phosphatidylglycerophosphate (dihexadec-9-enoyl, n-C16:1)  (cytosol)
   Genes: WP_091228463.1

20. Phosphatidylglycerol phosphate phosphatase (n-C16:1), EC 3.1.3.27
   H2O + Phosphatidylglycerophosphate (dihexadec-9-enoyl, n-C16:1) -> Phosphatidylglycerol (dihexadec-9-enoyl, n-C16:1) + Phosphate  (cytosol)

21. Phosphatidylserine syntase (n-C16:1), EC 2.7.8.8
   CDP-1,2-dihexadec-9-enoylglycerol + L-Serine -> CMP + H+ + Phosphatidylserine (dihexadec-9-enoyl, n-C16:1)  (cytosol)
   Genes: WP_091234409.1

22. Phosphatidylserine decarboxylase (n-C16:1), EC 4.1.1.65
   H+ + Phosphatidylserine (dihexadec-9-enoyl, n-C16:1) -> CO2 + Phosphatidylethanolamine (dihexadec-9enoyl, n-C16:1)  (cytosol)

23. Diacylglycerol kinase (n-C18:0)
   1,2-Diacyl-sn-glycerol (dioctadecanoyl, n-C18:0) + ATP -> ADP + H+ + 1,2-dioctadecanoyl-sn-glycerol 3-phosphate  (cytosol)
   Genes: WP_091226628.1

24. CDP-diacylglycerol synthetase (n-C18:0), EC 2.7.7.41
   CTP + H+ + 1,2-dioctadecanoyl-sn-glycerol 3-phosphate -> CDP-1,2-dioctadecanoylglycerol + Diphosphate  (cytosol)
   Genes: WP_091226463.1 or WP_091229758.1

25. Phosphatidylglycerol synthase (n-C18:0), EC 2.7.8.5
   CDP-1,2-dioctadecanoylglycerol + Glycerol 3-phosphate -> CMP + H+ + Phosphatidylglycerophosphate (dioctadecanoyl, n-C18:0)  (cytosol)
   Genes: WP_091228463.1

26. Phosphatidylglycerol phosphate phosphatase (n-C18:0), EC 3.1.3.27
   H2O + Phosphatidylglycerophosphate (dioctadecanoyl, n-C18:0) -> Phosphatidylglycerol (dioctadecanoyl, n-C18:0) + Phosphate  (cytosol)

27. Phosphatidylserine syntase (n-C18:0), EC 2.7.8.8
   CDP-1,2-dioctadecanoylglycerol + L-Serine -> CMP + H+ + Phosphatidylserine (dioctadecanoyl, n-C18:0)  (cytosol)
   Genes: WP_091234409.1

28. Phosphatidylserine decarboxylase (n-C18:0), EC 4.1.1.65
   H+ + Phosphatidylserine (dioctadecanoyl, n-C18:0) -> CO2 + Phosphatidylethanolamine (dioctadecanoyl, n-C18:0)  (cytosol)

29. Diacylglycerol kinase (n-C18:1)
   1,2-Diacyl-sn-glycerol (dioctadec-11-enoyl, n-C18:1) + ATP -> ADP + H+ + 1,2-dioctadec-11-enoyl-sn-glycerol 3-phosphate  (cytosol)
   Genes: WP_091226628.1

30. CDP-diacylglycerol synthetase (n-C18:1), EC 2.7.7.41
   CTP + H+ + 1,2-dioctadec-11-enoyl-sn-glycerol 3-phosphate -> CDP-1,2-dioctadec-11-enoylglycerol + Diphosphate  (cytosol)
   Genes: WP_091226463.1 or WP_091229758.1

31. Phosphatidylglycerol synthase (n-C18:1), EC 2.7.8.5
   CDP-1,2-dioctadec-11-enoylglycerol + Glycerol 3-phosphate -> CMP + H+ + Phosphatidylglycerophosphate (dioctadec-11-enoyl, n-C18:1)  (cytosol)
   Genes: WP_091228463.1

32. Phosphatidylglycerol phosphate phosphatase (n-C18:1), EC 3.1.3.27
   H2O + Phosphatidylglycerophosphate (dioctadec-11-enoyl, n-C18:1) -> Phosphatidylglycerol (dioctadec-11-enoyl, n-C18:1) + Phosphate  (cytosol)

33. Lysophospholipase L2 (2-acylglycerophosphotidate, n-C12:0), EC 3.1.1.5
   2-dodecanoyl-sn-glycerol 3-phosphate + H2O -> Dodecanoate (n-C12:0) + Glycerol 3-phosphate + 2 H+  (cytosol)
   Genes: WP_091225818.1

34. 2-acyl-glycerophospho-ethanolamine acyltransferase (n-C12:0)
   2-Acyl-sn-glycero-3-phosphoethanolamine (n-C12:0) + ATP + Dodecanoate (n-C12:0) -> AMP + Phosphatidylethanolamine (didodecanoyl, n-C12:0) + Diphosphate  (cytosol)

35. Glycerol-3-phosphate acyltransferase (C12:0), EC 2.3.1.15
   Dodecanoyl-ACP (n-C12:0ACP) + Glycerol 3-phosphate -> 1-dodecanoyl-sn-glycerol 3-phosphate + Acyl carrier protein  (cytosol)
   Genes: WP_091226394.1

36. 1-tetradecanoyl-sn-glycerol 3-phosphate O-acyltransferase (n-C12:0), EC 2.3.1.51
   1-dodecanoyl-sn-glycerol 3-phosphate + Dodecanoyl-ACP (n-C12:0ACP) -> Acyl carrier protein + 1,2-didodecanoyl-sn-glycerol 3-phosphate  (cytosol)

37. Glycerol-3-phosphate acyltransferase (C14:0), EC 2.3.1.15
   Glycerol 3-phosphate + Myristoyl-ACP (n-C14:0ACP) -> 1-tetradecanoyl-sn-glycerol 3-phosphate + Acyl carrier protein  (cytosol)
   Genes: WP_091226394.1

38. 1-tetradecanoyl-sn-glycerol 3-phosphate O-acyltransferase (n-C14:0), EC 2.3.1.51
   1-tetradecanoyl-sn-glycerol 3-phosphate + Myristoyl-ACP (n-C14:0ACP) -> Acyl carrier protein + 1,2-ditetradecanoyl-sn-glycerol 3-phosphate  (cytosol)

39. Glycerol-3-phosphate acyltransferase (C16:0), EC 2.3.1.15
   Glycerol 3-phosphate + Palmitoyl-ACP (n-C16:0ACP) -> 1-hexadecanoyl-sn-glycerol 3-phosphate + Acyl carrier protein  (cytosol)
   Genes: WP_091226394.1 or WP_091235036.1

40. 1-hexadecanoyl-sn-glycerol 3-phosphate O-acyltransferase (n-C16:0), EC 2.3.1.51
   1-hexadecanoyl-sn-glycerol 3-phosphate + Palmitoyl-ACP (n-C16:0ACP) -> Acyl carrier protein + 1,2-dihexadecanoyl-sn-glycerol 3-phosphate  (cytosol)
   Genes: WP_091235042.1

41. Glycerol-3-phosphate acyltransferase (C16:1), EC 2.3.1.15
   Glycerol 3-phosphate + Cis-hexadec-9-enoyl-[acyl-carrier protein] (n-C16:1) -> 1-hexadec-9-enoyl-sn-glycerol 3-phosphate + Acyl carrier protein  (cytosol)
   Genes: WP_091226394.1 or WP_091235036.1

42. 1-hexadec-7-enoyl-sn-glycerol 3-phosphate O-acyltransferase (n-C16:1), EC 2.3.1.51
   1-hexadec-9-enoyl-sn-glycerol 3-phosphate + Cis-hexadec-9-enoyl-[acyl-carrier protein] (n-C16:1) -> Acyl carrier protein + 1,2-dihexadec-9-enoyl-sn-glycerol 3-phosphate  (cytosol)
   Genes: WP_091235042.1

43. Glycerol-3-phosphate acyltransferase (C18:0), EC 2.3.1.15
   Glycerol 3-phosphate + Octadecanoyl-ACP (n-C18:0ACP) -> 1-octadecanoyl-sn-glycerol 3-phosphate + Acyl carrier protein  (cytosol)
   Genes: WP_091226394.1 or WP_091235036.1

44. 1-octadecanoyl-sn-glycerol 3-phosphate O-acyltransferase (n-C18:0), EC 2.3.1.51
   1-octadecanoyl-sn-glycerol 3-phosphate + Octadecanoyl-ACP (n-C18:0ACP) -> Acyl carrier protein + 1,2-dioctadecanoyl-sn-glycerol 3-phosphate  (cytosol)
   Genes: WP_091235042.1

45. Glycerol-3-phosphate acyltransferase (C18:1), EC 2.3.1.15
   Glycerol 3-phosphate + Cis-octadec-11-enoyl-[acyl-carrier protein] (n-C18:1) -> 1-octadec-11-enoyl-sn-glycerol 3-phosphate + Acyl carrier protein  (cytosol)
   Genes: WP_091226394.1 or WP_091235036.1

46. 1-octadec-7-enoyl-sn-glycerol 3-phosphate O-acyltransferase (n-C18:1), EC 2.3.1.51
   1-octadec-11-enoyl-sn-glycerol 3-phosphate + Cis-octadec-11-enoyl-[acyl-carrier protein] (n-C18:1) -> Acyl carrier protein + 1,2-dioctadec-11-enoyl-sn-glycerol 3-phosphate  (cytosol)
   Genes: WP_091235042.1

47. Glycerol-3-phosphate dehydrogenase (NAD), EC 1.1.1.94
   Glycerol 3-phosphate + NAD+ <-> Dihydroxyacetone phosphate + H+ + NADH  (cytosol)
   Genes: WP_091235034.1

48. Lysophospholipase L2 (2-acylglycerophosphotidate, n-C14:0), EC 3.1.1.5
   2-tetradecanoyl-sn-glycerol 3-phosphate + H2O -> Glycerol 3-phosphate + 2 H+ + Tetradecanoate (n-C14:0)  (cytosol)
   Genes: WP_091225818.1

49. 2-acyl-glycerophospho-ethanolamine acyltransferase (n-C14:0)
   2-Acyl-sn-glycero-3-phosphoethanolamine (n-C14:0) + ATP + Tetradecanoate (n-C14:0) -> AMP + Phosphatidylethanolamine (ditetradecanoyl, n-C14:0) + Diphosphate  (cytosol)

50. Lysophospholipase L2 (2-acylglycerophosphotidate, n-C16:0), EC 3.1.1.5
   2-hexadecanoyl-sn-glycerol 3-phosphate + H2O -> Glycerol 3-phosphate + 2 H+ + Hexadecanoate (n-C16:0)  (cytosol)
   Genes: WP_091225818.1

51. 2-acyl-glycerophospho-glycerol acyltransferase (n-C16:0)
   2-Acyl-sn-glycero-3-phosphoglycerol (n-C16:0) + ATP + Hexadecanoate (n-C16:0) -> AMP + Phosphatidylglycerol (dihexadecanoyl, n-C16:0) + Diphosphate  (cytosol)

52. Lysophospholipase L2 (2-acylglycerophosphotidate, n-C18:0), EC 3.1.1.5
   2-octadecanoyl-sn-glycerol 3-phosphate + H2O -> Glycerol 3-phosphate + 2 H+ + Octadecanoate (n-C18:0)  (cytosol)
   Genes: WP_091225818.1

53. 2-acyl-glycerophospho-glycerol acyltransferase (n-C18:0)
   2-Acyl-sn-glycero-3-phosphoglycerol (n-C18:0) + ATP + Octadecanoate (n-C18:0) -> AMP + Phosphatidylglycerol (dioctadecanoyl, n-C18:0) + Diphosphate  (cytosol)

54. Lysophospholipase L2 (2-acylglycerophosphotidate, n-C18:1)
   2-octadec-11-enoyl-sn-glycerol 3-phosphate + H2O -> Glycerol 3-phosphate + 2 H+ + Octadecenoate (n-C18:1)  (cytosol)
   Genes: WP_091225818.1

55. 2-acyl-glycerophospho-ethanolamine acyltransferase (n-C18:1)
   2-Acyl-sn-glycero-3-phosphoethanolamine (n-C18:1) + ATP + Octadecenoate (n-C18:1) -> AMP + Phosphatidylethanolamine (dioctadec-11-enoyl, n-C18:1) + Diphosphate  (cytosol)

56. Lysophospholipase L2 (2-acylglycerophosphoethanolamine, n-C16:0), EC 3.1.1.5
   2-Acyl-sn-glycero-3-phosphoethanolamine (n-C16:0) + H2O -> Sn-Glycero-3-phosphoethanolamine + H+ + Hexadecanoate (n-C16:0)  (cytosol)
   Genes: WP_091225818.1 or WP_091232388.1

57. Glycerophosphodiester phosphodiesterase (Glycerophosphoethanolamine), EC 3.1.4.46
   Sn-Glycero-3-phosphoethanolamine + H2O -> Ethanolamine + Glycerol 3-phosphate + H+  (cytosol)
   Genes: WP_091230973.1 or WP_091235639.1

58. Lysophospholipase L2 (2-acylglycerophosphoethanolamine, n-C16:1)
   2-Acyl-sn-glycero-3-phosphoethanolamine (n-C16:1) + H2O -> Sn-Glycero-3-phosphoethanolamine + H+ + Hexadecenoate (n-C16:1)  (cytosol)
   Genes: WP_091225818.1

59. Lysophospholipase L2 (2-acylglycerophosphoethanolamine, n-C18:0), EC 3.1.1.5
   2-Acyl-sn-glycero-3-phosphoethanolamine (n-C18:0) + H2O -> Sn-Glycero-3-phosphoethanolamine + H+ + Octadecanoate (n-C18:0)  (cytosol)
   Genes: WP_091225818.1 or WP_091232388.1

60. Lysophospholipase L2 (2-acylglycerophosphoglycerol, n-C16:0)
   2-Acyl-sn-glycero-3-phosphoglycerol (n-C16:0) + H2O -> Glycerophosphoglycerol + H+ + Hexadecanoate (n-C16:0)  (cytosol)
   Genes: WP_091225818.1

61. Glycerophosphodiester phosphodiesterase (Glycerophosphoglycerol), EC 3.1.4.46
   Glycerophosphoglycerol + H2O -> Glycerol + Glycerol 3-phosphate + H+  (cytosol)
   Genes: WP_091230973.1 or WP_091235639.1

62. Phosphatidylglycerol phosphate phosphatase (periplasm, n-C14:0), EC 3.1.3.27
   H2O + Phosphatidylglycerophosphate (didodecanoyl, n-C12:0) -> Phosphatidylglycerol (didodecanoyl, n-C12:0) + Phosphate  (periplasm)

63. Cardiolipin synthase (periplasmic, n-C12:0)
   2 Phosphatidylglycerol (didodecanoyl, n-C12:0) <-> Cardiolipin (tetradodecanoyl, n-C12:0) + Glycerol  (periplasm)

64. Cardiolipin hydrolase (periplasm, n-C12:0)
   Cardiolipin (tetradodecanoyl, n-C12:0) + H2O -> H+ + 1,2-didodecanoyl-sn-glycerol 3-phosphate + Phosphatidylglycerol (didodecanoyl, n-C12:0)  (periplasm)

65. Phosphatidate phosphatase (periplasmic, n-C12:0)
   H2O + 1,2-didodecanoyl-sn-glycerol 3-phosphate -> 1,2-Diacyl-sn-glycerol (didodecanoyl, n-C12:0) + Phosphate  (periplasm)

66. Phospholipase A1 (phosphatidate, n-C12:0) (periplasm), EC 3.1.1.32
   H2O + 1,2-didodecanoyl-sn-glycerol 3-phosphate -> 2-dodecanoyl-sn-glycerol 3-phosphate + Dodecanoate (n-C12:0)  (periplasm)

67. Cardiolipin synthase (periplasmic, n-C14:0)
   2 Phosphatidylglycerol (ditetradecanoyl, n-C14:0) <-> Cardiolipin (tetratetradecanoyl, n-C14:0) + Glycerol  (periplasm)

68. Cardiolipin hydrolase (periplasm, n-C14:0)
   Cardiolipin (tetratetradecanoyl, n-C14:0) + H2O -> H+ + 1,2-ditetradecanoyl-sn-glycerol 3-phosphate + Phosphatidylglycerol (ditetradecanoyl, n-C14:0)  (periplasm)

69. Phosphatidate phosphatase (periplasmic, n-C14:0)
   H2O + 1,2-ditetradecanoyl-sn-glycerol 3-phosphate -> 1,2-Diacyl-sn-glycerol (ditetradecanoyl, n-C14:0) + Phosphate  (periplasm)

70. Phospholipase A1 (phosphatidate, n-C14:0) (periplasm), EC 3.1.1.32
   H2O + 1,2-ditetradecanoyl-sn-glycerol 3-phosphate -> 2-tetradecanoyl-sn-glycerol 3-phosphate + Tetradecanoate (n-C14:0)  (periplasm)

71. Cardiolipin synthase (periplasmic, n-C16:1)
   2 Phosphatidylglycerol (dihexadec-9-enoyl, n-C16:1) <-> Cardiolipin (tetrahexadec-9-enoyl, n-C16:1) + Glycerol  (periplasm)

72. Cardiolipin hydrolase (periplasm, n-C16:1)
   Cardiolipin (tetrahexadec-9-enoyl, n-C16:1) + H2O -> H+ + 1,2-dihexadec-9-enoyl-sn-glycerol 3-phosphate + Phosphatidylglycerol (dihexadec-9-enoyl, n-C16:1)  (periplasm)

73. Phosphatidate phosphatase (periplasmic, n-C16:1)
   H2O + 1,2-dihexadec-9-enoyl-sn-glycerol 3-phosphate -> 1,2-Diacyl-sn-glycerol (dihexadec-9-enoyl, n-C16:1) + Phosphate  (periplasm)

74. Cardiolipin synthase (periplasmic, n-C18:0)
   2 Phosphatidylglycerol (dioctadecanoyl, n-C18:0) <-> Cardiolipin (tetraoctadecanoyl, n-C18:0) + Glycerol  (periplasm)

75. Cardiolipin hydrolase (periplasm, n-C18:0)
   Cardiolipin (tetraoctadecanoyl, n-C18:0) + H2O -> H+ + 1,2-dioctadecanoyl-sn-glycerol 3-phosphate + Phosphatidylglycerol (dioctadecanoyl, n-C18:0)  (periplasm)

76. Phosphatidate phosphatase (periplasmic, n-C18:0)
   H2O + 1,2-dioctadecanoyl-sn-glycerol 3-phosphate -> 1,2-Diacyl-sn-glycerol (dioctadecanoyl, n-C18:0) + Phosphate  (periplasm)

77. Phospholipase A1 (phosphatidate, n-C18:0) (periplasm), EC 3.1.1.32
   H2O + 1,2-dioctadecanoyl-sn-glycerol 3-phosphate -> 2-octadecanoyl-sn-glycerol 3-phosphate + Octadecanoate (n-C18:0)  (periplasm)

78. Phospholipase A1 (phosphatidylglycerol, n-C18:0) (periplasm)
   H2O + Phosphatidylglycerol (dioctadecanoyl, n-C18:0) -> 2-Acyl-sn-glycero-3-phosphoglycerol (n-C18:0) + H+ + Octadecanoate (n-C18:0)  (periplasm)

79. Cardiolipin synthase (periplasmic, n-C18:1)
   2 Phosphatidylglycerol (dioctadec-11-enoyl, n-C18:1) <-> Cardiolipin (tetraoctadec-11-enoyl, n-C18:1) + Glycerol  (periplasm)

80. Cardiolipin hydrolase (periplasm, n-C18:1)
   Cardiolipin (tetraoctadec-11-enoyl, n-C18:1) + H2O -> H+ + 1,2-dioctadec-11-enoyl-sn-glycerol 3-phosphate + Phosphatidylglycerol (dioctadec-11-enoyl, n-C18:1)  (periplasm)

81. Phosphatidate phosphatase (periplasmic, n-C18:1)
   H2O + 1,2-dioctadec-11-enoyl-sn-glycerol 3-phosphate -> 1,2-Diacyl-sn-glycerol (dioctadec-11-enoyl, n-C18:1) + Phosphate  (periplasm)

82. Phospholipase A1 (phosphatidate, n-C18:1) (periplasm)
   H2O + 1,2-dioctadec-11-enoyl-sn-glycerol 3-phosphate -> 2-octadec-11-enoyl-sn-glycerol 3-phosphate + Octadecenoate (n-C18:1)  (periplasm)

83. Phosphatidylglycerol phosphate phosphatase (periplasm, n-C14:0)
   H2O + Phosphatidylglycerophosphate (ditetradecanoyl, n-C14:0) -> Phosphatidylglycerol (ditetradecanoyl, n-C14:0) + Phosphate  (periplasm)

84. Phosphatidylglycerol phosphate phosphatase (periplasm, n-C16:0), EC 3.1.3.27
   H2O + Phosphatidylglycerophosphate (dihexadecanoyl, n-C16:0) -> Phosphatidylglycerol (dihexadecanoyl, n-C16:0) + Phosphate  (periplasm)

85. Phospholipase A1 (phosphatidylglycerol, n-C16:0) (periplasm)
   H2O + Phosphatidylglycerol (dihexadecanoyl, n-C16:0) -> 2-Acyl-sn-glycero-3-phosphoglycerol (n-C16:0) + H+ + Hexadecanoate (n-C16:0)  (periplasm)

86. Phosphatidylglycerol phosphate phosphatase (periplasm, n-C16:1), EC 3.1.3.27
   H2O + Phosphatidylglycerophosphate (dihexadec-9-enoyl, n-C16:1) -> Phosphatidylglycerol (dihexadec-9-enoyl, n-C16:1) + Phosphate  (periplasm)

87. Phosphatidylglycerol phosphate phosphatase (periplasm, n-C18:0), EC 3.1.3.27
   H2O + Phosphatidylglycerophosphate (dioctadecanoyl, n-C18:0) -> Phosphatidylglycerol (dioctadecanoyl, n-C18:0) + Phosphate  (periplasm)

88. Phosphatidylglycerol phosphate phosphatase (periplasm, n-C18:1), EC 3.1.3.27
   H2O + Phosphatidylglycerophosphate (dioctadec-11-enoyl, n-C18:1) -> Phosphatidylglycerol (dioctadec-11-enoyl, n-C18:1) + Phosphate  (periplasm)

89. Phospholipase A1 (phosphatidate, n-C16:0) (periplasm), EC 3.1.1.32
   H2O + 1,2-dihexadecanoyl-sn-glycerol 3-phosphate -> 2-hexadecanoyl-sn-glycerol 3-phosphate + Hexadecanoate (n-C16:0)  (periplasm)

90. Phospholipase A1 (phosphatidylethanolamine, n-C12:0) (periplasm)
   H2O + Phosphatidylethanolamine (didodecanoyl, n-C12:0) -> 2-Acyl-sn-glycero-3-phosphoethanolamine (n-C12:0) + Dodecanoate (n-C12:0) + H+  (periplasm)

91. Phospholipase A1 (phosphatidylethanolamine, n-C14:0) (periplasm)
   H2O + Phosphatidylethanolamine (ditetradecanoyl, n-C14:0) -> 2-Acyl-sn-glycero-3-phosphoethanolamine (n-C14:0) + H+ + Tetradecanoate (n-C14:0)  (periplasm)

92. Phospholipase A1 (phosphatidylethanolamine, n-C14:1) (periplasm)
   H2O + Phosphatidylethanolamine (ditetradec-7-enoyl, n-C14:1) -> 2-Acyl-sn-glycero-3-phosphoethanolamine (n-C14:1) + H+ + Tetradecenoate (n-C14:1)  (periplasm)

93. Phospholipase A1 (phosphatidylethanolamine, n-C16:0) (periplasm), EC 3.1.1.32
   H2O + Phosphatidylethanolamine (dihexadecanoyl, n-C16:0) -> 2-Acyl-sn-glycero-3-phosphoethanolamine (n-C16:0) + H+ + Hexadecanoate (n-C16:0)  (periplasm)

94. Phospholipase A1 (phosphatidylethanolamine, n-C16:1) (periplasm)
   H2O + Phosphatidylethanolamine (dihexadec-9enoyl, n-C16:1) -> 2-Acyl-sn-glycero-3-phosphoethanolamine (n-C16:1) + H+ + Hexadecenoate (n-C16:1)  (periplasm)

95. Phospholipase A1 (phosphatidylethanolamine, n-C18:0) (periplasm), EC 3.1.1.32
   H2O + Phosphatidylethanolamine (dioctadecanoyl, n-C18:0) -> 2-Acyl-sn-glycero-3-phosphoethanolamine (n-C18:0) + H+ + Octadecanoate (n-C18:0)  (periplasm)

96. Phospholipase A1 (phosphatidylethanolamine, n-C18:1) (periplasm)
   H2O + Phosphatidylethanolamine (dioctadec-11-enoyl, n-C18:1) -> 2-Acyl-sn-glycero-3-phosphoethanolamine (n-C18:1) + H+ + Octadecenoate (n-C18:1)  (periplasm)

Genes: WP_091235042.1, WP_091232316.1, WP_091226628.1, WP_091226463.1, WP_091229758.1, WP_091226394.1, WP_091235036.1, WP_091235034.1, WP_091230973.1, WP_091235639.1, WP_091225818.1, WP_091232388.1, WP_091228463.1, WP_091234409.1